Pyrimidine metabolism in Mycobacterium elephantis Lipa
Subsystem of EMBL GEMs Mycobacterium elephantis Lipa, a genome-scale metabolic model of Mycobacterium elephantis Lipa. It holds 3 reactions and 2 genes.
The model file names no subsystems; reactions are grouped by the subsystem or pathway that their identifiers have in BiGG, VMH, KEGG or MetaCyc, so a group may be only a fragment of its pathway.

1. DCTP deaminase (DCTPD2), EC 3.5.4.13
   CTP + H+ + H2O → Ammonium + UTP  (cytosol)
   Genes: dcd [WP_046753894_1]

2. ITP:cytidine 5'-phosphotransferase (ITCY), EC 2.7.1.48
   Cytidine + ITP → CMP + H+ + IDP  (cytosol)
   Genes: WP_046753458.1

3. Uridine kinase (ITP:Uridine) (URIK3), EC 2.7.1.48
   ITP + Uridine → H+ + IDP + UMP  (cytosol)
   Genes: WP_046753458.1